# Protein homeostasis > protein quality control > ribosome-associated chaperone activities > co-chaperone (ZRF)

Organism: Schrenkiella parvula
Source: MapMan bin assignment (PLAZA 5.0)

Genes assigned to this bin (2):
- Sp3g09680
- Sp6g36800

Identifier: 19.1.2.3
Parent bin: Protein homeostasis > protein quality control > ribosome-associated chaperone activities
